Pathway: Carbon fixation pathways in prokaryotes - Algihabitans albus
KEGG pathway aalu00720
Organism: Algihabitans albus (Prokaryotes > Bacteria > Alphaproteobacteria > Algihabitans)
Projected from a reference pathway through KEGG orthologs, so not all of it need apply to this organism.
Only part of this genome's gene assignments is listed here.
Class: Metabolism > Energy metabolism

Carbon fixation is an important pathway for autotrophs living in various environments. Plants and cyanobacteria fix CO2 as organic compounds using solar energy mainly by the reductive pentose phosphate cycle (also called Calvin cycle, Calvin-Benson cycle, or Calvin-Benson-Bassham cycle). There are, at least, five additional carbon fixation pathways known to exist in autotrophic bacteria and archaea, which differ in reducing compounds, energy source, and oxygen sensitivity of enzymes. (i) The reductive citric acid cycle (Arnon-Buchanan cycle) is found in microaerophiles and anaerobes, such as green sulfur bacteria. In one complete turn of this cycle, four molecules of CO2 are fixed by the enzymes that are sensitive to oxygen, resulting in the production of one molecule of oxaloacetate, which is itself an intermediate of the cycle. (ii) The reductive acetyl-CoA pathway (Wood-Ljungdahl pathway) is found in strictly anaerobic bacteria and archaea (Proteobacteria, Planctomycetes, Spirochaetes, and Euryarchaeota), some of which are methane-forming. A bifunctional enzyme, carbon monoxide dehydrogenase/acetyl-CoA synthase, catalyzes the reactions from CO2 to CO and from CO2 to a methyl group, and then to generate acetyl-CoA. (iii) The 3-hydroxypropionate bicycle is found in some green non-sulphur bacteria of the family Chloroflexaceae. In one complete turn of this bicycle, three molecules of bicarbonate are converted into one molecule of pyruvate. In addition, this bicycle provides the secondary benefit of useful intermediates for biosynthesis: acetyl-CoA, glyoxylate, and succinyl-CoA. (iv) The hydroxypropionate-hydroxybutyrate cycle is found in aerobic Crenarchaeota, Acidianus, Metallosphaera, and Sulfolobales. Some of the intermediates and the carboxylation reactions are the same as in the 3-hydroxypropionate bicycle. One complete turn of this cycle generates two molecules of acetyl-CoA, one of which is reutilized in the the cycle and the other is removed for cell material biosynthesis. (v) The dicarboxylate-hydroxybutyrate cycle was named after its intermediates: succinate (a kind of dicarboxylate) and hydroxybutyrate. This cycle has been found only in Ignicoccus hospitals, a strictly anaerobic hyperthermophilic archaea. Recent genome study suggests that this cycle may exist in Desulfurococcales (to which Ignicoccus belongs) and Thermoproteales (a taxon close to the origin of archaea). The first half of the cycle, from acetyl-CoA to succinate-CoA, corresponds to the reductive citric acid cycle and the latter half of the cycle, from succinate-CoA to two molecules of acetyl-CoA, corresponds to the hydroxypropionate-hydroxybutyrate cycle.

## 3-Hydroxypropionate bi-cycle (module M00376, partly present)
1) Acetyl-CoA => Malonyl-CoA. ATP + Acetyl-CoA + HCO3- <=> ADP + Orthophosphate + Malonyl-CoA (R00742, EC 6.4.1.2). Catalysed by acetyl-CoA carboxylase, biotin carboxylase subunit: accC (ABWI00_16000); acetyl-CoA carboxylase carboxyl transferase subunit alpha: ABWI00_18060; acetyl-CoA carboxylase carboxyl transferase subunit beta: accD (ABWI00_15800); acetyl-CoA carboxylase biotin carboxyl carrier protein: accB (ABWI00_16005).
2) Malonyl-CoA => 3-Oxopropanoate. Reaction R00740.
3) 3-Oxopropanoate => 3-Hydroxypropanoate. Reaction R09289.
4) 3-Hydroxypropanoate => 3-Hydroxypropionyl-CoA. Reaction R09286.
5) 3-Hydroxypropionyl-CoA => Propenoyl-CoA. Reaction R03045.
6) Propenoyl-CoA => Propanoyl-CoA. Reaction R00919.
7) Propanoyl-CoA => (S)-Methylmalonyl-CoA. Reaction R01859.
8) (S)-Methylmalonyl-CoA => (R)-Methylmalonyl-CoA. (R)-Methylmalonyl-CoA <=> (S)-Methylmalonyl-CoA (R02765, EC 5.1.99.1). Catalysed by methylmalonyl-CoA/ethylmalonyl-CoA epimerase: mce (ABWI00_06680).
9) (R)-Methylmalonyl-CoA <=> Succinyl-CoA (R00833, EC 5.4.99.2). Catalysed by methylmalonyl-CoA mutase: scpA (ABWI00_18025).
10) Succinyl-CoA => Succinate. Reaction R00406.
11) Succinate <=> Fumarate. Quinone + Succinate <=> Hydroquinone + Fumarate (R02164, EC 1.3.5.1). Catalysed by succinate dehydrogenase flavoprotein subunit: sdhA (ABWI00_18160); succinate dehydrogenase iron-sulfur subunit: ABWI00_18165; succinate dehydrogenase cytochrome b subunit: sdhC (ABWI00_18150); succinate dehydrogenase membrane anchor subunit: sdhD (ABWI00_18155).
12) Fumarate <=> (S)-Malate. (S)-Malate <=> Fumarate + H2O (R01082, EC 4.2.1.2). Catalysed by fumarate hydratase, class II: fumC (ABWI00_18690).
13) (S)-Malate => L-Malyl-CoA. Reaction R00406.
14) L-Malyl-CoA <=> Acetyl-CoA + Glyoxylate (R00473, EC 4.1.3.24). Catalysed by malyl-CoA/(S)-citramalyl-CoA lyase: ABWI00_18075.
15) From the product of step 6: Propanoyl-CoA => L-erythro-3-Methylmalyl-CoA. Propanoyl-CoA + Glyoxylate <=> L-erythro-3-Methylmalyl-CoA (R00934, EC 4.1.3.24). Catalysed by malyl-CoA/(S)-citramalyl-CoA lyase: ABWI00_18075.
16) L-erythro-3-Methylmalyl-CoA => 2-Methylfumaryl-CoA. L-erythro-3-Methylmalyl-CoA <=> 2-Methylfumaryl-CoA + H2O (R05076, EC 4.2.1.148). Catalysed by 2-methylfumaryl-CoA hydratase: ABWI00_15885.
17) 2-Methylfumaryl-CoA => 3-Methylfumaryl-CoA. Reaction R09283.
18) 3-Methylfumaryl-CoA => (3S)-Citramalyl-CoA. 3-Methylfumaryl-CoA + H2O <=> (3S)-Citramalyl-CoA (R09282, EC 4.2.1.153). Catalysed by 3-methylfumaryl-CoA hydratase: ABWI00_00755.
19) (3S)-Citramalyl-CoA <=> Acetyl-CoA + Pyruvate (R00237, EC 4.1.3.25). Catalysed by malyl-CoA/(S)-citramalyl-CoA lyase: ABWI00_18075.

## Reductive citrate cycle (Arnon-Buchanan cycle) (module M00173, partly present)
1) Acetyl-CoA => Pyruvate. Reaction R01196 or R10866.
2) Pyruvate => Phosphoenolpyruvate. ATP + Pyruvate + H2O <=> AMP + Phosphoenolpyruvate + Orthophosphate (R00199, EC 2.7.9.2). Catalysed by pyruvate, water dikinase: ppsA (ABWI00_05295). Alternatively: ATP + Pyruvate + Orthophosphate <=> AMP + Phosphoenolpyruvate + Diphosphate (R00206, EC 2.7.9.1). Catalysed by pyruvate, orthophosphate dikinase: ppdK (ABWI00_12645).
3) Phosphoenolpyruvate => Oxaloacetate. Reaction R00345.
4) Oxaloacetate => (S)-Malate. (S)-Malate + NAD+ <=> Oxaloacetate + NADH + H+ (R00342, EC 1.1.1.37). Catalysed by malate dehydrogenase: mdh (ABWI00_15025).
5) (S)-Malate <=> Fumarate. Reaction R01082 (fumC), as in step 12 of module M00376.
6) Fumarate <=> Succinate. Reaction R02164 (sdhA, ABWI00_18165, sdhC, sdhD), as in step 11 of module M00376.
7) Succinate => Succinyl-CoA. ATP + Succinate + CoA <=> ADP + Orthophosphate + Succinyl-CoA (R00405, EC 6.2.1.5). Catalysed by succinyl-CoA synthetase alpha subunit: sucD (ABWI00_19080); succinyl-CoA synthetase beta subunit: sucC (ABWI00_19085).
8) Succinyl-CoA => 2-Oxoglutarate. Reaction R01197.
9) 2-Oxoglutarate => Isocitrate. Isocitrate + NADP+ <=> 2-Oxoglutarate + CO2 + NADPH + H+ (R00267, EC 1.1.1.42). Catalysed by isocitrate dehydrogenase: ABWI00_02290, ABWI00_17635.
10) Isocitrate => cis-Aconitate. Isocitrate <=> cis-Aconitate + H2O (R01900, EC 4.2.1.3). Catalysed by aconitate hydratase A / 2-methylisocitrate dehydratase: acnA (ABWI00_19345).
11) cis-Aconitate => Citrate. Citrate <=> cis-Aconitate + H2O (R01325, EC 4.2.1.3). Catalysed by aconitate hydratase A / 2-methylisocitrate dehydratase: acnA.
12) Citrate => (3S)-Citryl-CoA. Reaction R01322.
13) (3S)-Citryl-CoA => Oxaloacetate + Acetyl-CoA. Reaction R00354.

## Further reactions
* Acetoacetyl-CoA => Acetyl-CoA. 2 Acetyl-CoA <=> CoA + Acetoacetyl-CoA (R00238, EC 2.3.1.9). Catalysed by acetyl-CoA C-acetyltransferase: ABWI00_10635, ABWI00_12325, ABWI00_12925, ABWI00_13015, ABWI00_16140.
* Formate + Tetrahydrofolate => 10-Formyltetrahydrofolate. Tetrahydrofolate + Formate + ATP <=> ADP + Orthophosphate + 10-Formyltetrahydrofolate (R00943, EC 6.3.4.3). Catalysed by formate--tetrahydrofolate ligase: ABWI00_07670.
* 10-Formyltetrahydrofolate => 5,10-Methenyltetrahydrofolate. 5,10-Methenyltetrahydrofolate + H2O <=> 10-Formyltetrahydrofolate + H+ (R01655, EC 3.5.4.9). Catalysed by methylenetetrahydrofolate dehydrogenase (NADP+) / methenyltetrahydrofolate cyclohydrolase: folD (ABWI00_19740).
* 5,10-Methenyltetrahydrofolate => 5,10-Methylenetetrahydrofolate. 5,10-Methylenetetrahydrofolate + NADP+ <=> 5,10-Methenyltetrahydrofolate + NADPH (R01220, EC 1.5.1.5). Catalysed by methylenetetrahydrofolate dehydrogenase (NADP+) / methenyltetrahydrofolate cyclohydrolase: folD.
* 5,10-Methylenetetrahydrofolate => 5-Methyltetrahydrofolate. 5-Methyltetrahydrofolate + NAD+ <=> 5,10-Methylenetetrahydrofolate + NADH + H+ (R07168, EC 1.5.1.54). Catalysed by methylenetetrahydrofolate reductase (NADH): ABWI00_01560, ABWI00_08625.
* Acetyl-CoA <=> Acetyl phosphate. Acetyl-CoA + Orthophosphate <=> CoA + Acetyl phosphate (R00230, EC 2.3.1.8). Catalysed by phosphate acetyltransferase: pta (ABWI00_10920).
* Acetate => Acetyl-CoA. ATP + Acetate + CoA <=> AMP + Diphosphate + Acetyl-CoA (R00235, EC 6.2.1.1). Catalysed by acetyl-CoA synthetase: ABWI00_00580, ABWI00_00940, acs (ABWI00_16315).
